One subsystem of EMBL GEMs Chishuiella changwenlii DSM 27989, a genome-scale metabolic model of Chishuiella changwenlii DSM 27989: 143 reactions and 5 genes.
The model file names no subsystems; reactions are grouped by the subsystem or pathway that their identifiers have in BiGG, VMH, KEGG or MetaCyc, so a group may be only a fragment of its pathway.

1. Dihydroxyphenylacetaldehyde transport via diffusion (extracellular to periplasm)
   3,4-Dihydroxyphenylacetaldehyde [extracellular space] <-> 3,4-Dihydroxyphenylacetaldehyde [periplasm]
   Genes: WP_083580299.1

2. LalaDgluMdap (tripeptide) transport via diffusion (extracellular to periplasm)
   L-alanine-D-glutamate-meso-2,6-diaminoheptanedioate [extracellular space] <-> L-alanine-D-glutamate-meso-2,6-diaminoheptanedioate [periplasm]
   Genes: WP_083580299.1

3. 4-hydroxy-benzyl alcohol transport via diffusion (extracellular to periplasm)
   4-Hydroxy-benzyl alcohol [extracellular space] <-> 4-Hydroxy-benzyl alcohol [periplasm]
   Genes: WP_072929615.1 or WP_072932215.1

4. LalaDgluMdapDala (pentapeptide) transport via diffusion (extracellular to periplasm)
   L-alanine-D-glutamate-meso-2,6-diaminoheptanedioate-D-alanine [extracellular space] <-> L-alanine-D-glutamate-meso-2,6-diaminoheptanedioate-D-alanine [periplasm]
   Genes: WP_083580299.1

5. 5-Dehydro-D-gluconate transport via diffusion (extracellular to periplasm)
   5-Dehydro-D-gluconate [extracellular space] <-> 5-Dehydro-D-gluconate [periplasm]
   Genes: WP_083580299.1

6. 4-aminobutyrate transport via diffusion (extracellular to periplasm)
   4-Aminobutanoate [extracellular space] <-> 4-Aminobutanoate [periplasm]
   Genes: WP_083580299.1

7. Acetaldehyde transport via diffusion (extracellular to periplasm)
   Acetaldehyde [extracellular space] <-> Acetaldehyde [periplasm]
   Genes: WP_083580299.1

8. Acetate transport via diffusion (extracellular to periplasm)
   Acetate [extracellular space] <-> Acetate [periplasm]
   Genes: WP_072929615.1 or WP_072932215.1 or WP_083580299.1

9. Agmatine transport via diffusion (extracellular to periplasm)
   Agmatine [extracellular space] <-> Agmatine [periplasm]
   Genes: WP_083580299.1

10. Alpha-ketoglutarate transport via diffusion (extracellular to periplasm)
   2-Oxoglutarate [extracellular space] <-> 2-Oxoglutarate [periplasm]
   Genes: WP_083580299.1

11. D-alanyl-D-alanine (DalaDala) transport via diffusion (extracellular to periplasm)
   D-Alanyl-D-alanine [extracellular space] <-> D-Alanyl-D-alanine [periplasm]
   Genes: WP_083580299.1

12. L-alanine transport via diffusion (extracellular to periplasm)
   L-Alanine [extracellular space] <-> L-Alanine [periplasm]
   Genes: WP_083580299.1

13. Allantoin transport via diffusion (extracellular to periplasm)
   Allantoin [extracellular space] <-> Allantoin [periplasm]
   Genes: WP_083580299.1

14. GlcNAc-anhMurNAc transport via diffusion (extracellular to periplasm)
   N-Acetyl-D-glucosamine(anhydrous)N-Acetylmuramic acid [extracellular space] <-> N-Acetyl-D-glucosamine(anhydrous)N-Acetylmuramic acid [periplasm]
   Genes: WP_083580299.1

15. L-arabinose transport via diffusion (extracellular to periplasm)
   L-Arabinose [extracellular space] <-> L-Arabinose [periplasm]
   Genes: WP_083580299.1

16. L-arginine transport via diffusion (extracellular to periplasm)
   L-Arginine [extracellular space] <-> L-Arginine [periplasm]
   Genes: WP_083580299.1

17. L-asparagine transport via diffusion (extracellular to periplasm)
   L-Asparagine [extracellular space] <-> L-Asparagine [periplasm]
   Genes: WP_083580299.1

18. Arsenite transport via diffusion (extracellular to periplasm)
   Arsenite [extracellular space] <-> Arsenite [periplasm]
   Genes: WP_083580299.1

19. L-aspartate transport via diffusion (extracellular to periplasm)
   L-Aspartate [extracellular space] <-> L-Aspartate [periplasm]
   Genes: WP_083580299.1

20. Butyrate transport via diffusion (extracellular to periplasm)
   Butyrate (n-C4:0) [extracellular space] <-> Butyrate (n-C4:0) [periplasm]
   Genes: WP_072929615.1 or WP_072932215.1 or WP_083580299.1

21. Calcium (Ca+2) transport via diffusion (extracellular to periplasm), EC 3.6.3.8
   Calcium [extracellular space] <-> Calcium [periplasm]
   Genes: WP_072929615.1 or WP_072932215.1 or WP_083580299.1

22. Cadmium (Cd+2) transport via diffusion (extracellular to periplasm)
   Cadmium [extracellular space] <-> Cadmium [periplasm]
   Genes: WP_072929615.1 or WP_072932215.1 or WP_083580299.1

23. L-Cysteinylglycine transport via diffusion (extracellular to periplasm)
   Cys-Gly [extracellular space] <-> Cys-Gly [periplasm]
   Genes: WP_083580299.1

24. Choline transport via diffusion (extracellular to periplasm)
   Choline [extracellular space] <-> Choline [periplasm]
   Genes: WP_083580299.1

25. Citrate transport via diffusion (extracellular to periplasm)
   Citrate [extracellular space] <-> Citrate [periplasm]
   Genes: WP_083580299.1

26. Chloride (Cl-1) transport via diffusion (extracellular to periplasm)
   Chloride [extracellular space] <-> Chloride [periplasm]
   Genes: WP_072929615.1 or WP_072932215.1 or WP_083580299.1

27. CO2 transport via diffusion (extracellular to periplasm)
   CO2 [extracellular space] <-> CO2 [periplasm]
   Genes: WP_072929615.1 or WP_072932215.1 or WP_083580299.1

28. Cobalt (Co+2) transport via diffusion (extracellular to periplasm)
   Co2+ [extracellular space] <-> Co2+ [periplasm]
   Genes: WP_072929615.1 or WP_072932215.1 or WP_083580299.1

29. L-carnitine transport via diffusion (extracellular to periplasm)
   L-Carnitine [extracellular space] <-> L-Carnitine [periplasm]
   Genes: WP_083580299.1

30. Cytosine transport via diffusion (extracellular to periplasm)
   Cytosine [extracellular space] <-> Cytosine [periplasm]
   Genes: WP_083580299.1

31. Copper (Cu+2) transport via diffusion (extracellular to periplasm)
   Cu2+ [extracellular space] <-> Cu2+ [periplasm]
   Genes: WP_072929615.1 or WP_072932215.1 or WP_083580299.1

32. Copper (Cu+1) transport via diffusion (extracellular to periplasm)
   Cu+ [extracellular space] <-> Cu+ [periplasm]
   Genes: WP_072929615.1 or WP_072932215.1 or WP_083580299.1

33. Cyanide transport via diffusion (extracellular to periplasm)
   Hydrogen cyanide [extracellular space] <-> Hydrogen cyanide [periplasm]
   Genes: WP_083580299.1

34. Cyanate transport via diffusion (extracellular to periplasm)
   Cyanate [extracellular space] <-> Cyanate [periplasm]
   Genes: WP_083580299.1

35. Cytidine transport via diffusion (extracellular to periplasm)
   Cytidine [extracellular space] <-> Cytidine [periplasm]
   Genes: WP_083580299.1

36. D-Alanine transport via diffusion (extracellular to periplasm)
   D-Alanine [extracellular space] <-> D-Alanine [periplasm]
   Genes: WP_083580299.1

37. DAMP transport via diffusion (extracellular to periplasm)
   DAMP [extracellular space] <-> DAMP [periplasm]
   Genes: WP_083580299.1

38. Decanoate transport via diffusion (extracellular to periplasm)
   Decanoate (n-C10:0) [extracellular space] <-> Decanoate (n-C10:0) [periplasm]
   Genes: WP_083580299.1

39. DCMP transport via diffusion (extracellular to periplasm)
   DCMP [extracellular space] <-> DCMP [periplasm]
   Genes: WP_083580299.1

40. Deoxyguanosine transport via diffusion (extracellular to periplasm)
   Deoxyguanosine [extracellular space] <-> Deoxyguanosine [periplasm]
   Genes: WP_083580299.1

41. Deoxyinosine transport via diffusion (extracellular to periplasm)
   Deoxyinosine [extracellular space] <-> Deoxyinosine [periplasm]
   Genes: WP_083580299.1

42. D-lactate transport via diffusion (extracellular to periplasm)
   D-Lactate [extracellular space] <-> D-Lactate [periplasm]
   Genes: WP_083580299.1

43. Dimethyl sulfoxide transport via diffusion (extracellular to periplasm)
   Dimethyl sulfoxide [extracellular space] <-> Dimethyl sulfoxide [periplasm]
   Genes: WP_083580299.1

44. Dimethyl sulfide transport via diffusion (extracellular to periplasm)
   Dimethyl sulfide [extracellular space] <-> Dimethyl sulfide [periplasm]
   Genes: WP_083580299.1

45. Dopamine transport via diffusion (extracellular to periplasm)
   Dopamine [extracellular space] <-> Dopamine [periplasm]
   Genes: WP_083580299.1

46. DUMP transport via diffusion (extracellular to periplasm)
   DUMP [extracellular space] <-> DUMP [periplasm]
   Genes: WP_083580299.1

47. Ethanol transport via diffusion (extracellular to periplasm)
   Ethanol [extracellular space] <-> Ethanol [periplasm]
   Genes: WP_072929615.1 or WP_072932215.1 or WP_083580299.1

48. Formaldehyde transport via diffusion (extracellular to periplasm)
   Formaldehyde [extracellular space] <-> Formaldehyde [periplasm]
   Genes: WP_083580299.1

49. Iron (II) transport via diffusion (extracellular to periplasm)
   Fe2+ [extracellular space] <-> Fe2+ [periplasm]
   Genes: WP_072929615.1 or WP_072932215.1 or WP_083580299.1

50. Iron (III) transport via diffusion (extracellular to periplasm)
   Fe3+ [extracellular space] <-> Fe3+ [periplasm]
   Genes: WP_072929615.1 or WP_072932215.1 or WP_083580299.1

51. Formate transport via diffusion (extracellular to periplasm)
   Formate [extracellular space] <-> Formate [periplasm]
   Genes: WP_072929615.1 or WP_072932215.1 or WP_083580299.1

52. L-fucose transport via diffusion (extracellular to periplasm)
   L-Fucose [extracellular space] <-> L-Fucose [periplasm]
   Genes: WP_083580299.1

53. Fumarate transport via diffusion (extracellular to periplasm)
   Fumarate [extracellular space] <-> Fumarate [periplasm]
   Genes: WP_083580299.1

54. Glycero-3-phosphocholine transport via diffusion (extracellular to periplasm)
   Sn-Glycero-3-phosphocholine [extracellular space] <-> Sn-Glycero-3-phosphocholine [periplasm]
   Genes: WP_083580299.1

55. Glycero-3-phosphoethanolamine transport via diffusion (extracellular to periplasm)
   Sn-Glycero-3-phosphoethanolamine [extracellular space] <-> Sn-Glycero-3-phosphoethanolamine [periplasm]
   Genes: WP_083580299.1

56. Glycero-3-phospho-1-inositol transport via diffusion (extracellular to periplasm)
   Sn-Glycero-3-phospho-1-inositol [extracellular space] <-> Sn-Glycero-3-phospho-1-inositol [periplasm]
   Genes: WP_083580299.1

57. Glycerophosphserine transport via diffusion (extracellular to periplasm)
   Glycerophosphoserine [extracellular space] <-> Glycerophosphoserine [periplasm]
   Genes: WP_083580299.1

58. D-galactose transport via diffusion (extracellular to periplasm)
   D-Galactose [extracellular space] <-> D-Galactose [periplasm]
   Genes: WP_083580299.1

59. Galactitol transport via diffusion (extracellular to periplasm)
   Galactitol [extracellular space] <-> Galactitol [periplasm]
   Genes: WP_083580299.1

60. D-galacturonate transport via diffusion (extracellular to periplasm)
   D-Galacturonate [extracellular space] <-> D-Galacturonate [periplasm]
   Genes: WP_072929615.1 or WP_072932215.1 or WP_083580299.1

61. D-gluconate transport via diffusion (extracellular to periplasm)
   D-Gluconate [extracellular space] <-> D-Gluconate [periplasm]
   Genes: WP_083580299.1

62. Glucose transport via diffusion (extracellular to periplasm)
   D-Glucose [extracellular space] <-> D-Glucose [periplasm]
   Genes: WP_083580299.1

63. D-glucuronat transport via diffusion (extracellular to periplasm)
   D-Glucuronate [extracellular space] <-> D-Glucuronate [periplasm]
   Genes: WP_072929615.1 or WP_072932215.1 or WP_083580299.1

64. L-glutamine transport via diffusion (extracellular to periplasm)
   L-Glutamine [extracellular space] <-> L-Glutamine [periplasm]
   Genes: WP_083580299.1

65. L-glutamate transport via diffusion (extracellular to periplasm)
   L-Glutamate [extracellular space] <-> L-Glutamate [periplasm]
   Genes: WP_083580299.1

66. Glycine betaine transport via diffusion (extracellular to periplasm)
   Glycine betaine [extracellular space] <-> Glycine betaine [periplasm]
   Genes: WP_083580299.1

67. Glycerol-2-phosphate transport via diffusion (extracellular to periplasm)
   Glycerol 2-phosphate [extracellular space] <-> Glycerol 2-phosphate [periplasm]
   Genes: WP_083580299.1

68. Glycerol-3-phosphate transport via diffusion (extracellular to periplasm)
   Glycerol 3-phosphate [extracellular space] <-> Glycerol 3-phosphate [periplasm]
   Genes: WP_083580299.1

69. D-glycerate transport via diffusion (extracellular to periplasm)
   (R)-Glycerate [extracellular space] <-> (R)-Glycerate [periplasm]
   Genes: WP_083580299.1

70. Glycolate transport via diffusion (extracellular to periplasm)
   Glycolate [extracellular space] <-> Glycolate [periplasm]
   Genes: WP_083580299.1

71. Glycerol transport via diffusion (extracellular to periplasm)
   Glycerol [extracellular space] <-> Glycerol [periplasm]
   Genes: WP_072929615.1 or WP_072932215.1 or WP_083580299.1

72. Glycine transport via diffusion (extracellular to periplasm)
   Glycine [extracellular space] <-> Glycine [periplasm]
   Genes: WP_083580299.1

73. Guanosine transport via diffusion (extracellular to periplasm)
   Guanosine [extracellular space] <-> Guanosine [periplasm]
   Genes: WP_083580299.1

74. Glutathione transport via diffusion (extracellular to periplasm)
   Reduced glutathione [extracellular space] <-> Reduced glutathione [periplasm]
   Genes: WP_083580299.1

75. Hydrogen peroxide transport via diffusion (external)
   Hydrogen peroxide [extracellular space] <-> Hydrogen peroxide [periplasm]
   Genes: WP_083580299.1

76. H2O transport via diffusion (extracellular to periplasm)
   H2O [extracellular space] <-> H2O [periplasm]
   Genes: WP_072929615.1 or WP_072932215.1 or WP_072932770.1 or WP_072933961.1 or WP_083580299.1 (can also be spontaneous)

77. H2s transport via diffusion (extracellular to periplasm)
   Hydrogen sulfide [extracellular space] <-> Hydrogen sulfide [periplasm]
   Genes: WP_083580299.1

78. Hydrogen transport via diffusion (extracellular to periplasm)
   H2 [extracellular space] <-> H2 [periplasm]
   Genes: WP_072929615.1 or WP_072932215.1 or WP_083580299.1

79. L-histidine transport via diffusion (extracellular to periplasm)
   L-Histidine [extracellular space] <-> L-Histidine [periplasm]
   Genes: WP_083580299.1

80. Proton transport via diffusion (extracellular to periplasm)
   H+ [extracellular space] <-> H+ [periplasm]
   Genes: WP_072929615.1 or WP_072932215.1 or WP_083580299.1

81. Hexanoate transport via diffusion (extracellular to periplasm)
   Hexanoate (n-C6:0) [extracellular space] <-> Hexanoate (n-C6:0) [periplasm]
   Genes: WP_083580299.1

82. L-isoleucine transport via diffusion (extracellular to periplasm)
   L-Isoleucine [extracellular space] <-> L-Isoleucine [periplasm]
   Genes: WP_072929615.1 or WP_072932215.1 or WP_083580299.1

83. Indole transport via diffusion (extracellular to periplasm)
   Indole [extracellular space] <-> Indole [periplasm]
   Genes: WP_083580299.1

84. Inositol transport via diffusion (extracellular to periplasm)
   Myo-Inositol [extracellular space] <-> Myo-Inositol [periplasm]
   Genes: WP_083580299.1

85. Potassium transport via diffusion (extracellular to periplasm)
   Potassium [extracellular space] <-> Potassium [periplasm]
   Genes: WP_072929615.1 or WP_072932215.1 or WP_083580299.1

86. L-alanyl-L-glutamate transport via diffusion (extracellular to periplasm)
   L-alanine-L-glutamate [extracellular space] <-> L-alanine-L-glutamate [periplasm]

87. Lactose transport via diffusion (extracellular to periplasm)
   Lactose [extracellular space] <-> Lactose [periplasm]
   Genes: WP_083580299.1

88. L-leucine transport via diffusion (extracellular to periplasm)
   L-Leucine [extracellular space] <-> L-Leucine [periplasm]
   Genes: WP_072929615.1 or WP_072932215.1 or WP_083580299.1

89. L-lactate transport via diffusion (extracellular to periplasm)
   L-Lactate [extracellular space] <-> L-Lactate [periplasm]
   Genes: WP_083580299.1

90. D-Malate transport via diffusion (extracellular to periplasm)
   D-Malate [extracellular space] <-> D-Malate [periplasm]
   Genes: WP_083580299.1

91. Malate transport via diffusion (extracellular to periplasm)
   L-Malate [extracellular space] <-> L-Malate [periplasm]
   Genes: WP_083580299.1

92. Melibiose transport via diffusion (extracellular to periplasm)
   Melibiose [extracellular space] <-> Melibiose [periplasm]
   Genes: WP_083580299.1

93. Methanol transport via diffusion (extracellular to periplasm)
   Methanol [extracellular space] <-> Methanol [periplasm]
   Genes: WP_072929615.1 or WP_072932215.1

94. L-methionine transport via diffusion (extracellular to periplasm)
   L-Methionine [extracellular space] <-> L-Methionine [periplasm]
   Genes: WP_083580299.1

95. Magnesium (Mg+2) transport via diffusion (extracellular to periplasm)
   Magnesium [extracellular space] <-> Magnesium [periplasm]
   Genes: WP_072929615.1 or WP_072932215.1 or WP_083580299.1

96. Manganese (Mn+2) transport via diffusion (extracellular to periplasm)
   Mn2+ [extracellular space] <-> Mn2+ [periplasm]
   Genes: WP_072929615.1 or WP_072932215.1 or WP_083580299.1

97. Nitrious oxide transport via diffusion (extracellular to periplasm)
   Nitrous oxide [extracellular space] <-> Nitrous oxide [periplasm]
   Genes: WP_083580299.1

98. Nicotinic acid transport via diffusion (extracellular to periplasm)
   Nicotinate [extracellular space] <-> Nicotinate [periplasm]
   Genes: WP_083580299.1

99. Sodium transport via diffusion (extracellular to periplasm)
   Sodium [extracellular space] <-> Sodium [periplasm]
   Genes: WP_072929615.1 or WP_072932215.1 or WP_083580299.1

100. Ammonia transport via diffusion (extracellular to periplasm)
   Ammonium [extracellular space] <-> Ammonium [periplasm]
   Genes: WP_072929615.1 or WP_072932215.1 or WP_083580299.1 (can also be spontaneous)

101. Nickel transport via diffusion (extracellular to periplasm)
   Nickel [extracellular space] <-> Nickel [periplasm]
   Genes: WP_072929615.1 or WP_072932215.1 or WP_083580299.1

102. NMN transport via diffusion (extracellular to periplasm)
   NMN [extracellular space] <-> NMN [periplasm]
   Genes: WP_083580299.1

103. Nitrite transport via diffusion (extracellular to periplasm)
   Nitrite [extracellular space] <-> Nitrite [periplasm]
   Genes: WP_072929615.1 or WP_072932215.1 or WP_083580299.1

104. Nitrate transport via diffusion (extracellular to periplasm)
   Nitrate [extracellular space] <-> Nitrate [periplasm]
   Genes: WP_072929615.1 or WP_072932215.1 or WP_083580299.1

105. Nitric oxide transport via diffusion (extracellular to periplasm)
   Nitric oxide [extracellular space] <-> Nitric oxide [periplasm]
   Genes: WP_083580299.1

106. Oxygen transport via diffusion (extracellular to periplasm)
   O2 [extracellular space] <-> O2 [periplasm]
   Genes: WP_083580299.1

107. Oxaloacetate transport via diffusion extracellular to periplasm, EC 5.3.2.2
   Oxaloacetate [extracellular space] <-> Oxaloacetate [periplasm]

108. Octanoate transport via diffusion (extracellular to periplasm)
   Octanoate (n-C8:0) [extracellular space] <-> Octanoate (n-C8:0) [periplasm]
   Genes: WP_083580299.1

109. Ornithine transport via diffusion (extracellular to periplasm)
   Ornithine [extracellular space] <-> Ornithine [periplasm]
   Genes: WP_083580299.1

110. Orotate transport via diffusion (extracellular to periplasm)
   Orotate [extracellular space] <-> Orotate [periplasm]
   Genes: WP_083580299.1

111. Phenethylacetaldehyde transport via diffusion (extracellular to periplasm)
   Phenylacetaldehyde [extracellular space] <-> Phenylacetaldehyde [periplasm]
   Genes: WP_083580299.1

112. L-phenylalanine transport via diffusion (extracellular to periplasm)
   L-Phenylalanine [extracellular space] <-> L-Phenylalanine [periplasm]
   Genes: WP_083580299.1

113. Phosphate transport via diffusion (extracellular to periplasm)
   Phosphate [extracellular space] <-> Phosphate [periplasm]
   Genes: WP_072929615.1 or WP_072932215.1 or WP_083580299.1

114. Propanal transport via diffusion (extracellular to periplasm)
   Propanal [extracellular space] <-> Propanal [periplasm]
   Genes: WP_083580299.1

115. Propionate transport via diffusion
   Propionate (n-C3:0) [extracellular space] <-> Propionate (n-C3:0) [periplasm]
   Genes: WP_072929615.1 or WP_072932215.1 or WP_083580299.1

116. L-Prolinylglycine transport via diffusion (extracellular to periplasm)
   L-Prolinylglycine [extracellular space] <-> L-Prolinylglycine [periplasm]
   Genes: WP_083580299.1

117. L-proline transport via diffusion (extracellular to periplasm)
   L-Proline [extracellular space] <-> L-Proline [periplasm]
   Genes: WP_083580299.1

118. Putrescine transport via diffusion (extracellular to periplasm)
   Putrescine [extracellular space] <-> Putrescine [periplasm]
   Genes: WP_083580299.1

119. Pyruvate transport via diffusion (extracellular to periplasm)
   Pyruvate [extracellular space] <-> Pyruvate [periplasm]
   Genes: WP_072929615.1 or WP_072932215.1 or WP_083580299.1

120. Ribose transport via diffusion (extracellular to periplasm)
   D-Ribose [extracellular space] <-> D-Ribose [periplasm]
   Genes: WP_083580299.1

121. L-serine transport via diffusion (extracellular to periplasm)
   L-Serine [extracellular space] <-> L-Serine [periplasm]
   Genes: WP_083580299.1

122. Shikimate transport via diffusion (extracellular to periplasm)
   Shikimate [extracellular space] <-> Shikimate [periplasm]
   Genes: WP_083580299.1

123. Sulfite transport via diffusion (extracellular to periplasm)
   Sulfite [extracellular space] <-> Sulfite [periplasm]
   Genes: WP_072929615.1 or WP_072932215.1 or WP_083580299.1

124. Sulfate transport via diffusion (extracellular to periplasm)
   Sulfate [extracellular space] <-> Sulfate [periplasm]
   Genes: WP_072929615.1 or WP_072932215.1 or WP_083580299.1

125. Spermidine transport via diffusion (extracellular to periplasm)
   Spermidine [extracellular space] <-> Spermidine [periplasm]
   Genes: WP_083580299.1

126. Succinate transport via diffusion (extracellular to periplasm)
   Succinate [extracellular space] <-> Succinate [periplasm]
   Genes: WP_083580299.1

127. Taurine transport via diffusion (extracellular to periplasm)
   Taurine [extracellular space] <-> Taurine [periplasm]
   Genes: WP_072929615.1 or WP_072932215.1 or WP_083580299.1

128. Thiocyanate transport via diffusion (extracellular to periplasm)
   Thiocyanate [extracellular space] <-> Thiocyanate [periplasm]
   Genes: WP_083580299.1

129. Thymidine transport via diffusion (extracellular to periplasm)
   Thymidine [extracellular space] <-> Thymidine [periplasm]
   Genes: WP_083580299.1

130. Thiamine transport via diffusion (extracellular to periplasm)
   Thiamin [extracellular space] <-> Thiamin [periplasm]
   Genes: WP_083580299.1

131. L-threonine transport via diffusion (extracellular to periplasm)
   L-Threonine [extracellular space] <-> L-Threonine [periplasm]
   Genes: WP_083580299.1

132. Trimethylamine N-oxide transport via diffusion (extracellular to periplasm)
   Trimethylamine N-oxide [extracellular space] <-> Trimethylamine N-oxide [periplasm]
   Genes: WP_083580299.1

133. Trimethylamine transport via diffusion (extracellular to periplasm)
   Trimethylamine [extracellular space] <-> Trimethylamine [periplasm]
   Genes: WP_083580299.1

134. Trehalose transport via diffusion (extracellular to periplasm)
   Trehalose [extracellular space] <-> Trehalose [periplasm]
   Genes: WP_083580299.1

135. L-tryptophan transport via diffusion (extracellular to periplasm)
   L-Tryptophan [extracellular space] <-> L-Tryptophan [periplasm]
   Genes: WP_083580299.1

136. Thiosulfate transport via diffusion (extracellular to periplasm)
   Thiosulfate [extracellular space] <-> Thiosulfate [periplasm]
   Genes: WP_072929615.1 or WP_072932215.1 or WP_083580299.1

137. L-tyrosine transport via diffusion (extracellular to periplasm)
   L-Tyrosine [extracellular space] <-> L-Tyrosine [periplasm]
   Genes: WP_083580299.1

138. Urea transport via diffusion (extracellular to periplasm)
   Urea [extracellular space] <-> Urea [periplasm]
   Genes: WP_083580299.1

139. L-valine transport via diffusion (extracellular to periplasm)
   L-Valine [extracellular space] <-> L-Valine [periplasm]
   Genes: WP_072929615.1 or WP_072932215.1 or WP_083580299.1

140. Xanthine transport via diffusion (extracellular to periplasm)
   Xanthine [extracellular space] <-> Xanthine [periplasm]
   Genes: WP_083580299.1

141. Xanthosine transport via diffusion (extracellular to periplasm)
   Xanthosine [extracellular space] <-> Xanthosine [periplasm]
   Genes: WP_083580299.1

142. D-xylose transport via diffusion (extracellular to periplasm)
   D-Xylose [extracellular space] <-> D-Xylose [periplasm]
   Genes: WP_083580299.1

143. Zinc (Zn+2) transport via diffusion (extracellular to periplasm)
   Zinc [extracellular space] <-> Zinc [periplasm]
   Genes: WP_072929615.1 or WP_072932215.1 or WP_083580299.1

Subsystem: Transport, Outer Membrane Porin